A KEGG organism pathway
Organism: Nitrincola iocasae (Prokaryotes > Bacteria > other Gammaproteobacteria > Nitrincola)
Genes are placed on KEGG's reference pathway by orthology. The organism may not use every step.

## Reaction sequence 1
1) 5-Phospho-alpha-D-ribose 1-diphosphate <=> 1-(5-Phospho-D-ribosyl)-ATP. 1-(5-Phospho-D-ribosyl)-ATP + Diphosphate <=> ATP + 5-Phospho-alpha-D-ribose 1-diphosphate (R01071, EC 2.4.2.17). Catalysed by ATP phosphoribosyltransferase: F5I99_13730; ATP phosphoribosyltransferase regulatory subunit: F5I99_14585.
2) 1-(5-Phospho-D-ribosyl)-ATP => Phosphoribosyl-AMP. 1-(5-Phospho-D-ribosyl)-ATP + H2O <=> Phosphoribosyl-AMP + Diphosphate (R04035, EC 3.6.1.31). Catalysed by phosphoribosyl-ATP pyrophosphohydrolase: F5I99_17905.
3) Phosphoribosyl-AMP => 5-(5-Phospho-D-ribosylaminoformimino)-1-(5-phosphoribosyl)-imidazole-4-carboxamide. Phosphoribosyl-AMP + H2O <=> 5-(5-Phospho-D-ribosylaminoformimino)-1-(5-phosphoribosyl)-imidazole-4-carboxamide (R04037, EC 3.5.4.19). Catalysed by phosphoribosyl-AMP cyclohydrolase: hisI (F5I99_17910).
4) 5-(5-Phospho-D-ribosylaminoformimino)-1-(5-phosphoribosyl)-imidazole-4-carboxamide <=> N-(5'-Phospho-D-1'-ribulosylformimino)-5-amino-1-(5''-phospho-D-ribosyl)-4-imidazolecarboxamide (R04640, EC 5.3.1.16). Catalysed by phosphoribosylformimino-5-aminoimidazole carboxamide ribotide isomerase: hisA (F5I99_00615).
5) N-(5'-Phospho-D-1'-ribulosylformimino)-5-amino-1-(5''-phospho-D-ribosyl)-4-imidazolecarboxamide => D-erythro-1-(Imidazol-4-yl)glycerol 3-phosphate. N-(5'-Phospho-D-1'-ribulosylformimino)-5-amino-1-(5''-phospho-D-ribosyl)-4-imidazolecarboxamide + L-Glutamine <=> D-erythro-1-(Imidazol-4-yl)glycerol 3-phosphate + 1-(5'-Phosphoribosyl)-5-amino-4-imidazolecarboxamide + L-Glutamate (R04558, EC 4.3.2.10). Catalysed by imidazole glycerol-phosphate synthase subunit HisF: hisF (F5I99_00620), F5I99_05195; imidazole glycerol-phosphate synthase subunit HisH: hisH (F5I99_00610), hisH (F5I99_05190).
6) D-erythro-1-(Imidazol-4-yl)glycerol 3-phosphate => 3-(Imidazol-4-yl)-2-oxopropyl phosphate. D-erythro-1-(Imidazol-4-yl)glycerol 3-phosphate <=> 3-(Imidazol-4-yl)-2-oxopropyl phosphate + H2O (R03457, EC 4.2.1.19). Catalysed by imidazoleglycerol-phosphate dehydratase: hisB (F5I99_00605).
7) 3-(Imidazol-4-yl)-2-oxopropyl phosphate <=> L-Histidinol phosphate. L-Histidinol phosphate + 2-Oxoglutarate <=> 3-(Imidazol-4-yl)-2-oxopropyl phosphate + L-Glutamate (R03243, EC 2.6.1.9). Catalysed by histidinol-phosphate aminotransferase: F5I99_03845, F5I99_05290, F5I99_06725.
8) L-Histidinol phosphate => L-Histidinol. L-Histidinol phosphate + H2O <=> L-Histidinol + Orthophosphate (R03013, EC 3.1.3.15). Catalysed by histidinol-phosphatase: F5I99_01065.
9) L-Histidinol => L-Histidinal. L-Histidinol + NAD+ <=> L-Histidinal + NADH + H+ (R03012, EC 1.1.1.23). Catalysed by histidinol dehydrogenase: hisD (F5I99_13725).
10) L-Histidinal => L-Histidine. L-Histidinal + H2O + NAD+ <=> L-Histidine + NADH + H+ (R01163, EC 1.1.1.23). Catalysed by histidinol dehydrogenase: hisD.

## Reaction sequence 2 (genes listed for only part of it)
1) L-Histidine => Urocanate. L-Histidine <=> Urocanate + Ammonia (R01168, EC 4.3.1.3). Catalysed by histidine ammonia-lyase: hutH (F5I99_00510).
2) Urocanate => 4-Imidazolone-5-propanoate. 4-Imidazolone-5-propanoate <=> Urocanate + H2O (R02914, EC 4.2.1.49). Catalysed by urocanate hydratase: hutU (F5I99_00515).
3) 4-Imidazolone-5-propanoate => N-Formimino-L-glutamate. 4-Imidazolone-5-propanoate + H2O <=> N-Formimino-L-glutamate (R02288, EC 3.5.2.7). Catalysed by imidazolonepropionase: F5I99_00525.
4) N-Formimino-L-glutamate => N-Formyl-L-glutamate. Reaction R02286. No gene is listed for this step.
5) N-Formyl-L-glutamate => L-Glutamate. Reaction R00525. No gene is listed for this step.
  Alternative to steps 4-5: N-Formimino-L-glutamate => L-Glutamate. N-Formimino-L-glutamate + H2O <=> L-Glutamate + Formamide (R02285, EC 3.5.3.8). Catalysed by formiminoglutamase: F5I99_00520.

## Further reactions
  L-Glutamate + L-Cysteine => gamma-L-Glutamyl-L-cysteine. ATP + L-Glutamate + L-Cysteine <=> ADP + Orthophosphate + gamma-L-Glutamyl-L-cysteine (R00894, EC 6.3.2.2). Catalysed by glutamate---cysteine ligase: F5I99_00835.

Name of this pathway: Histidine metabolism - Nitrincola iocasae
KEGG pathway nik00340
Class: Metabolism > Amino acid metabolism

## Modules complete in this genome
  Histidine biosynthesis, PRPP => histidine (M00026)
  Histidine degradation, histidine => N-formiminoglutamate => glutamate (M00045)
